Organism: Capsicum annuum
Source: MapMan bin assignment (PLAZA 5.0)

Genes assigned to this bin (3):
- CAN.G110.9
- CAN.G128.89
- CAN.G78.30

MapMan bin: Coenzyme metabolism > tetrahydrofolate metabolism > tetrahydrofolate (THF) interconversions > bifunctional 5,10-methylene-THF dehydrogenase and 5,10-methenyl-THF cyclohydrolase
Identifier: 7.5.7.2
Parent bin: Coenzyme metabolism > tetrahydrofolate metabolism > tetrahydrofolate (THF) interconversions
